HTATSF1: predicted functional interactions
Reactome functional interaction network. Organism: Homo sapiens.

HTATSF1 has a predicted functional interaction (classifier score) with CBX3 (0.91), CHD3 (0.91), CHD4 (0.91), IWS1 (0.93), LARP7 (0.94), SLU7 (0.91), VIRMA (0.91).